Glyoxylate and dicarboxylate metabolism in Streptomyces violaceusniger Tu 4113
Subsystem of KBase model GCF_000147815.2, a genome-scale metabolic model of Streptomyces violaceusniger Tu 4113. It holds 10 reactions and 38 genes.
The model file names no subsystems; reactions are grouped by the subsystem or pathway that their identifiers have in BiGG, VMH, KEGG or MetaCyc, so a group may be only a fragment of its pathway.

- Hydroxypyruvate ⇌ Tartronate semialdehyde in the cytosol. hydroxypyruvate aldose-ketose-isomerase (EC 5.3.1.22), encoded by STRVI_RS22795 and STRVI_RS24575. KEGG R01394.
- NADP + (R)-3-Hydroxybutanoyl-CoA ⇌ NADPH + H+ + Acetoacetyl-CoA in the cytosol. (R)-3-Hydroxybutanoyl-CoA:NADP+ oxidoreductase (EC 1.1.1.36), encoded by STRVI_RS32205. KEGG R01977.
- 2 H2O2 → 2 H2O + O2 in the cytosol. hydrogen-peroxide:hydrogen-peroxide oxidoreductase (EC 1.11.1.21, 1.11.1.6), encoded by STRVI_RS14810 and STRVI_RS06275 and STRVI_RS46355 and STRVI_RS11150. KEGG R00009.
- 4-Hydroxy-2-oxoglutarate ⇌ Pyruvate + Glyoxalate in the cytosol. 4-hydroxy-2-oxoglutarate glyoxylate-lyase (pyruvate-forming) (EC 4.1.3.16, 4.1.3.42), encoded by STRVI_RS10715 and STRVI_RS09755 and STRVI_RS34555. KEGG R00470.
- H2O + NAD + Glyoxalate ⇌ NADH + 2 H+ + Oxalate in the cytosol. aldehyde dehydrogenase (glyoxylate, NAD), encoded by STRVI_RS03595 and STRVI_RS03885 and STRVI_RS07465 and STRVI_RS22305 and STRVI_RS14195 and STRVI_RS40245 and STRVI_RS00605 and STRVI_RS20960 and STRVI_RS22155 and STRVI_RS40925 and STRVI_RS27810 and STRVI_RS34670 and STRVI_RS40250 and STRVI_RS30640 and STRVI_RS17750 and STRVI_RS19815 and STRVI_RS20765.
- H2O + 10-Formyltetrahydrofolate → Formate + H+ + Tetrahydrofolate in the cytosol. 10-Formyltetrahydrofolate amidohydrolase (EC 3.5.1.10), encoded by STRVI_RS40985. KEGG R00944.
- NAD + Formate → NADH + CO2 in the cytosol. Formate:NAD+ oxidoreductase (EC 1.17.1.9, 1.2.1.2), encoded by (STRVI_RS19870 and STRVI_RS33070 and STRVI_RS11590) or STRVI_RS18500 or STRVI_RS31320 or STRVI_RS18495 or STRVI_RS27240 or STRVI_RS11575. KEGG R00519.
- 2 L-Glutamate + 2 Oxidizedferredoxin ⇌ 2-Oxoglutarate + L-Glutamine + 2 H+ + 2 Reducedferredoxin in the cytosol. L-Glutamate:ferredoxin oxidoreductase (transaminating) (EC 1.4.7.1), encoded by STRVI_RS20640. KEGG R00021.
- H2O + NAD + Glycolaldehyde → NADH + 2 H+ + Glycolate in the cytosol. glycolaldehyde:NAD+ oxidoreductase (EC 1.2.1.21), no gene assigned. KEGG R01333.
- O2 + Glycolate → H2O2 + Glyoxalate in the cytosol. Glycolate:oxygen 2-oxidoreductase (EC 1.1.3.15), encoded by STRVI_RS25250. KEGG R00475.